GDP-L-fucose biosynthesis via de novo pathway in Mucilaginibacter polytrichastri

Class: Nucleotide-sugar biosynthesis. Proteins placed by automatic annotation (unreviewed entries).

Sub-pathway: GDP-L-fucose from GDP-alpha-D-mannose
Step 2 of 2: GDP-L-fucose synthase (EC 1.1.1.271). Genes: fcl (RG47T_0599, A0A1Q5ZTQ9)
  GDP-beta-L-fucose + NADP(+) = GDP-4-dehydro-alpha-D-rhamnose + NADPH + H(+) [RHEA:18885]
